Butanoate metabolism in unclassified Flavonifractor (metagenomic species pangenome msp_1519)
Subsystem of Gut microbiome atlas model msp_1519, a genome-scale metabolic model of unclassified Flavonifractor (metagenomic species pangenome msp_1519). It holds 11 reactions.
The model file names no subsystems; reactions are grouped by the subsystem or pathway that their identifiers have in BiGG, VMH, KEGG or MetaCyc, so a group may be only a fragment of its pathway.

- Maleate <-> Fumarate in the cytosol. Maleate cis-trans-isomerase (EC 5.2.1.1), no gene assigned.
- NAD + CoA + Butanal -> NADH + H+ + Butyryl-CoA in the cytosol. butyraldehyde:NAD+ oxidoreductase (CoA-acetylating) (EC 1.2.1.10, 1.2.1.57), no gene assigned.
- Phosphate + H+ + Butyryl-CoA <-> CoA + Butanoylphosphate in the cytosol. Butanoyl-CoA:orthophosphate butanoyltransferase (EC 2.3.1.19), no gene assigned.
- ADP + Butanoylphosphate -> ATP + H+ + Butyrate in the cytosol. ATP:butyrate 1-phosphotransferase (EC 2.7.2.7), no gene assigned.
- NADH + H+ + 4-Oxobutanoate -> NAD + 4-Hydroxybutanoate in the cytosol. 4-Hydroxybutanoate:NAD+ oxidoreductase (EC 1.1.1.61), no gene assigned.
- Acetyl-CoA + 4-Hydroxybutanoate <-> Acetate + 4-Hydroxybutyryl-CoA in the cytosol. acetyl-CoA: 4-hydroxybutanoate CoA transferase (EC 2.8.3.-), no gene assigned.
- 4-Hydroxybutyryl-CoA <-> H2O + 3-Butenoyl-CoA in the cytosol. 4-hydroxybutyryl-CoA dehydratase (EC 4.2.1.120), no gene assigned.
- 3-Butenoyl-CoA <-> Crotonyl-CoA in the cytosol. Vinylacetyl-CoA delta3-delta2-isomerase (EC 5.3.3.3), no gene assigned.
- NADH + H+ + DTYL -> NAD + ACTN in the cytosol. Acetoin:NAD+ oxidoreductase (EC 1.1.1.5, 1.1.1.4), no gene assigned.
- NADH + H+ + ACTN -> NAD + (S,S)-2,3-Butanediol in the cytosol. (S,S)-Butane-2,3-diol:NAD+ oxidoreductase (EC 1.1.1.76), no gene assigned.
- H2O + NAD + 3-Butyn-1-al -> NADH + 2 H+ + 3-Butynoate in the cytosol. 3-Butyn-1-al:NAD+ oxidoreductase (EC 1.2.1.3), no gene assigned.